Organism: Vigna unguiculata

Inferred computationally, by protein orthology, from the curated rice pathway; names of forms and residue numbers follow that pathway's proteins.

Steps:

Step 1: umbelliferone+dimethylallyl-PP->demethylsuberosin+diphosphate
Inputs: umbelliferone + DMAPP
Outputs: demethylsuberosin + PPi
Compartment: cytosol
Enzyme or catalyst: Prenyltransferase, prenyltransferase activity (EC 2.5.1)
Where:
  DMAPP = prenyl diphosphate
  Prenyltransferase = any of Vigun07g022300.v1.2, Vigun05g084000.v1.2, Vigun03g128900.v1.2

Genes (3): Vigun03g128900.v1.2, Vigun05g084000.v1.2, Vigun07g022300.v1.2

Name of the pathway: Linear furanocoumarin biosynthesis
Plant Reactome R-VUN-1119353; GO: coumarin biosynthetic process (GO:0009805)

Part of: Secondary metabolism